One subsystem of AGORA2 Bacteroides xylanisolvens ERR2221139, a genome-scale metabolic model of Bacteroides xylanisolvens ERR2221139, version 2.01: 13 reactions and 8 genes.

reaction | equation | compartment | EC | gene rule | PMID
1-deoxy-D-xylulose 5-phosphate synthase | Glyceraldehyde 3-phosphate + proton + Pyruvate => Carbon dioxide + 1-deoxy-D-xylulose 5-phosphate | cytosol | 4.1.3.37 | ERR2221139.contigs.RAST.CDS.2742 or ERR2221139.contigs.RAST.CDS.1708 | -
1-deoxy-D-xylulose reductoisomerase, reversible | 1-deoxy-D-xylulose 5-phosphate + proton + Nicotinamide adenine dinucleotide phosphate - reduced <=> 2-C-methyl-D-erythritol 4-phosphate + Nicotinamide adenine dinucleotide phosphate | cytosol | 1.1.1.267 | ERR2221139.contigs.RAST.CDS.4116 | -
2-C-methyl-D-erythritol 4-phosphate cytidylyltransferase | 2-C-methyl-D-erythritol 4-phosphate + CTP + proton => 4-(cytidine 5-diphospho)-2-C-methyl-D-erythritol + Diphosphate | cytosol | 2.7.7.60 | ERR2221139.contigs.RAST.CDS.4277 | -
4-(cytidine 5-diphospho)-2-C-methyl-D-erythritol kinase | 4-(cytidine 5-diphospho)-2-C-methyl-D-erythritol + ATP => 2-phospho-4-(cytidine 5-diphospho)-2-C-methyl-D-erythritol + ADP + proton | cytosol | 2.7.1.148 | ERR2221139.contigs.RAST.CDS.3646 | -
2-C-methyl-D-erythritol 2,4-cyclodiphosphate synthase | 2-phospho-4-(cytidine 5-diphospho)-2-C-methyl-D-erythritol => 2-C-methyl-D-erythritol 2,4-cyclodiphosphate + CMP | cytosol | 4.6.1.12 | ERR2221139.contigs.RAST.CDS.4241 | -
2C-methyl-D-erythritol 2,4 cyclodiphosphate dehydratase | 2-C-methyl-D-erythritol 2,4-cyclodiphosphate + Nicotinamide adenine dinucleotide - reduced => 1-hydroxy-2-methyl-2-(E)-butenyl 4-diphosphate + Water + Nicotinamide adenine dinucleotide | cytosol | 1.17.7.1 | ERR2221139.contigs.RAST.CDS.1886 | -
1-hydroxy-2-methyl-2-(E)-butenyl 4-diphosphate reductase (dmpp) | 1-hydroxy-2-methyl-2-(E)-butenyl 4-diphosphate + proton + Nicotinamide adenine dinucleotide - reduced => Dimethylallyl diphosphate + Water + Nicotinamide adenine dinucleotide | cytosol | 1.17.1.2 | ERR2221139.contigs.RAST.CDS.4017 | -
4-hydroxy-3-methylbut-2-enyl diphosphate reductase (NADP), reversible | 1-hydroxy-2-methyl-2-(E)-butenyl 4-diphosphate + proton + Nicotinamide adenine dinucleotide phosphate - reduced <=> Dimethylallyl diphosphate + Water + Nicotinamide adenine dinucleotide phosphate | cytosol | 1.17.1.2 | ERR2221139.contigs.RAST.CDS.4017 | -
1-hydroxy-2-methyl-2-(E)-butenyl 4-diphosphate reductase (ipdp) | 1-hydroxy-2-methyl-2-(E)-butenyl 4-diphosphate + proton + Nicotinamide adenine dinucleotide - reduced => Water + Isopentenyl diphosphate + Nicotinamide adenine dinucleotide | cytosol | 1.17.1.2 | ERR2221139.contigs.RAST.CDS.4017 | -
all-trans-Heptaprenyltransferase | all-trans-Heptaprenyl diphosphate + Isopentenyl diphosphate => all-trans-Octaprenyl diphosphate + Diphosphate | cytosol | 2.5.1.90 | - | -
trans-hexaprenyltranstransferase | all-trans-Hexaprenyl diphosphate + Isopentenyl diphosphate => all-trans-Heptaprenyl diphosphate + Diphosphate | cytosol | 2.5.1.30 | - | -
Hexaprenyl-pyrophosphate-synthase | Farnesyl diphosphate + 3 Isopentenyl diphosphate => all-trans-Hexaprenyl diphosphate + 3 Diphosphate | cytosol | 2.5.1.83 | - | -
isopentenyl-diphosphateNAD(P)+ oxidoreductase | 1-hydroxy-2-methyl-2-(E)-butenyl 4-diphosphate + proton + Nicotinamide adenine dinucleotide phosphate - reduced => Water + Isopentenyl diphosphate + Nicotinamide adenine dinucleotide phosphate | cytosol | 1.17.1.2 | ERR2221139.contigs.RAST.CDS.4017 | -

Genes: ERR2221139.contigs.RAST.CDS.3646, ERR2221139.contigs.RAST.CDS.4017, ERR2221139.contigs.RAST.CDS.4116, ERR2221139.contigs.RAST.CDS.2742, ERR2221139.contigs.RAST.CDS.1708, ERR2221139.contigs.RAST.CDS.1886, ERR2221139.contigs.RAST.CDS.4241, ERR2221139.contigs.RAST.CDS.4277

Subsystem: Terpenoid backbone biosynthesis